L-methionine biosynthesis via de novo pathway in Mycobacterium timonense

Class: Amino-acid biosynthesis. Proteins placed by automatic annotation (unreviewed entries).

Sub-pathway: L-homocysteine from O-succinyl-L-homoserine
Step 1 of 1. Genes: metZ (MTIM_39500, A0A7I9ZAP7)
  O-succinyl-L-homoserine + hydrogen sulfide = L-homocysteine + succinate [RHEA:27826]

Sub-pathway: L-homoserine from L-aspartate
Step 1 of 3: aspartate kinase (EC 2.7.2.4). Genes: ask (MTIM_50710, A0A7I9ZEE9)
  L-aspartate + ATP = 4-phospho-L-aspartate + ADP [RHEA:23776]
Step 2 of 3: aspartate-semialdehyde dehydrogenase (EC 1.2.1.11). Genes: asd (MTIM_50720, A0A7I9ZE59)
  L-aspartate 4-semialdehyde + phosphate + NADP(+) = 4-phospho-L-aspartate + NADPH + H(+) [RHEA:24284]
Step 3 of 3: homoserine dehydrogenase (EC 1.1.1.3). Genes: hom (MTIM_08260, A0A7I9Z2J2)
  L-homoserine + NAD(+) = L-aspartate 4-semialdehyde + NADH + H(+) [RHEA:15757]
  L-homoserine + NADP(+) = L-aspartate 4-semialdehyde + NADPH + H(+) [RHEA:15761]

Sub-pathway: L-methionine from L-homocysteine (MetE route)
Step 1 of 1: 5-methyltetrahydropteroyltriglutamate--homocysteine S-methyltransferase (EC 2.1.1.14). Genes: metE (MTIM_06510, A0A7I9Z1Q6)
  5-methyltetrahydropteroyltri-L-glutamate + L-homocysteine = tetrahydropteroyltri-L-glutamate + L-methionine [RHEA:21196]

Sub-pathway: L-methionine from L-homocysteine (MetH route)
Step 1 of 1: methionine synthase (EC 2.1.1.13). Genes: MTIM_15490 (A0A7I9Z3X7)
  (6S)-5-methyl-5,6,7,8-tetrahydrofolate + L-homocysteine = (6S)-5,6,7,8-tetrahydrofolate + L-methionine [RHEA:11172]

Sub-pathway: O-acetyl-L-homoserine from L-homoserine
Step 1 of 1: homoserine O-acetyltransferase (EC 2.3.1.31). Genes: metX (MTIM_34350, A0A7I9ZA03)
  L-homoserine + acetyl-CoA = O-acetyl-L-homoserine + CoA [RHEA:13701]
